# Vesicle trafficking > Golgi-ER retrograde trafficking > vesicle tethering > COG tethering complex

Organism: Cenchrus purpureus
Source: MapMan bin assignment (PLAZA 5.0)

Vesicle trafficking > Golgi-ER retrograde trafficking > vesicle tethering > COG tethering complex > component COG1 (2):
- GWHGAORA031401
- GWHGAORA045010

Vesicle trafficking > Golgi-ER retrograde trafficking > vesicle tethering > COG tethering complex > component COG2 (2):
GWHGAORA050253 GWHGAORA020566

Vesicle trafficking > Golgi-ER retrograde trafficking > vesicle tethering > COG tethering complex > component COG3 (4):
GWHGAORA001966 GWHGAORA001979 GWHGAORA036512 GWHGAORA036563

Vesicle trafficking > Golgi-ER retrograde trafficking > vesicle tethering > COG tethering complex > component COG4 (4):
- GWHGAORA019410
- GWHGAORA019445
- GWHGAORA019446
- GWHGAORA051178

Vesicle trafficking > Golgi-ER retrograde trafficking > vesicle tethering > COG tethering complex > component COG5 (3):
- GWHGAORA002776
- GWHGAORA002782
- GWHGAORA037748

Vesicle trafficking > Golgi-ER retrograde trafficking > vesicle tethering > COG tethering complex > component COG6 (2):
GWHGAORA055137, GWHGAORA026801

Vesicle trafficking > Golgi-ER retrograde trafficking > vesicle tethering > COG tethering complex > component COG7 (2):
GWHGAORA029146, GWHGAORA057313

Vesicle trafficking > Golgi-ER retrograde trafficking > vesicle tethering > COG tethering complex > component COG8 (2):
GWHGAORA013591 GWHGAORA035192

Identifier: 22.2.3.1
Parent bin: Vesicle trafficking > Golgi-ER retrograde trafficking > vesicle tethering
Child terms with annotated genes: Vesicle trafficking > Golgi-ER retrograde trafficking > vesicle tethering > COG tethering complex > component COG1 (2); Vesicle trafficking > Golgi-ER retrograde trafficking > vesicle tethering > COG tethering complex > component COG2 (2); Vesicle trafficking > Golgi-ER retrograde trafficking > vesicle tethering > COG tethering complex > component COG3 (4); Vesicle trafficking > Golgi-ER retrograde trafficking > vesicle tethering > COG tethering complex > component COG4 (4); Vesicle trafficking > Golgi-ER retrograde trafficking > vesicle tethering > COG tethering complex > component COG5 (3); Vesicle trafficking > Golgi-ER retrograde trafficking > vesicle tethering > COG tethering complex > component COG6 (2); Vesicle trafficking > Golgi-ER retrograde trafficking > vesicle tethering > COG tethering complex > component COG7 (2); Vesicle trafficking > Golgi-ER retrograde trafficking > vesicle tethering > COG tethering complex > component COG8 (2)
